MapMan bin: Chromatin organisation > post-translational histone modification > histone lysine methylation > JmjC group histone demethylase activities > histone demethylase (PKDM8)
Species: Citrus clementina
Database: MapMan bin assignment (PLAZA 5.0)
Identifier: 12.3.3.8.5
Parent bin: Chromatin organisation > post-translational histone modification > histone lysine methylation > JmjC group histone demethylase activities

Genes assigned to this bin (2):
- LOC18049021 (lysine-specific demethylase JMJ706)
- LOC18040672 (lysine-specific demethylase JMJ706)
